Organism: Populus trichocarpa
Source: MapMan bin assignment (PLAZA 5.0)

Protein kinase (3):
LOC7462284, LOC7463732, LOC7487236

Protein kinase (7):
- LOC7455746 (casein kinase 1-like protein HD16)
- LOC7462292 (casein kinase 1-like protein HD16)
- LOC7463598 (casein kinase 1-like protein HD16)
- LOC7475098 (casein kinase 1-like protein HD16)
- LOC7476691 (casein kinase 1-like protein HD16)
- LOC7478417 (casein kinase 1-like protein HD16)
- LOC7491038 (casein kinase 1-like protein HD16)

Protein kinase (2):
- Potri.013G003600
- LOC18098462 (serine/threonine-protein kinase haspin homolog)

MapMan bin: Chromatin organisation > post-translational histone modification > histone phosphorylation
Identifier: 12.3.5
Parent bin: Chromatin organisation > post-translational histone modification
Child terms with annotated genes: Chromatin organisation > post-translational histone modification > histone phosphorylation > protein kinase (AURORA) (3); Chromatin organisation > post-translational histone modification > histone phosphorylation > protein kinase (MLK) (7); Chromatin organisation > post-translational histone modification > histone phosphorylation > protein kinase (Haspin) (2)
